# Escherichia albertii KBSW16i

Carbohydrate-active enzymes of this genome, by CAZy family (locus or protein name [GenBank protein]).
Taxonomy ID: 208962
Lineage: cellular organisms; Bacteria; Pseudomonadati; Pseudomonadota; Gammaproteobacteria; Enterobacterales; Enterobacteriaceae; Escherichia
Glycoside Hydrolases (GH) in 40 proteins; GlycosylTransferases (GT) in 35 proteins; Carbohydrate Esterases (CE) in 3 proteins; Carbohydrate-Binding Modules (CBM) in 7 proteins

GH1
  N6N74_19090 (BglA) [UZL99508.1]
  N6N74_02830 [UZM00700.1]
GH2
  N6N74_08480 [UZM01681.1]
  N6N74_17930 (EbgA) [UZL99299.1]
GH3
  N6N74_22775 (BglX) [UZM00168.1]
  N6N74_04825 (NagZ) [UZM01032.1]
GH4
  N6N74_06810 [UZM01387.1]
  N6N74_14905 [UZL98749.1]
  N6N74_01985 (CelF) [UZM00552.1]
GH8
  N6N74_15755 (BcsZ) [UZM02404.1]
GH13
  N6N74_11865 (TreC) [UZL98226.1]
  N6N74_01045 (AmyA) [UZM00390.1]
GH23
  N6N74_11345 (SltY) [UZM02164.1]
  N6N74_18780 (MltC) [UZM02425.1]
  N6N74_20825 (MltF) [UZL99810.1]
  N6N74_04190 (EmtA) [UZM00932.1]
GH23+CBM50+CBM50
  N6N74_10205 (MltD) [UZM01965.1]
GH24
  N6N74_23045 [UZM00214.1]
  N6N74_08885 (RrrD) [UZM01744.1]
  N6N74_07565 (RrrD) [UZM01508.1]
  N6N74_05585 [UZM01164.1]
  N6N74_09720 (RrrD) [UZM01891.1]
  N6N74_04600 [UZM00995.1]
GH25
  N6N74_00310 [UZM02236.1]
GH37
  N6N74_04140 [UZM00923.1]
GH63
  N6N74_17910 (YgjK) [UZL99295.1]
GH73
  N6N74_04950 (FlgJ) [UZM01057.1]
GH77
  N6N74_16400 (MalQ) [UZL99014.1]
GH102
  N6N74_19585 (MltA) [UZL99600.1]
GH103
  N6N74_20095 (MltB) [UZL99695.1]
GH186
  N6N74_05095 (MdoG) [UZM01082.1]
  N6N74_03200 (OpgD) [UZM00762.1]
GHnc
  N6N74_12575 [UZL98357.1]
  N6N74_15540 [UZL98862.1]
  N6N74_24350 [UZM02624.1]
  N6N74_20320 [UZL99731.1]
  N6N74_04875 (YceG) [UZM01042.1]
GT2
  N6N74_00525 [UZM00310.1]
  N6N74_15325 (WaaH) [UZL98821.1]
  N6N74_22155 (ArnC) [UZM00053.1]
  N6N74_00515 [UZM00308.1]
  N6N74_05090 (MdoH) [UZM01081.1]
  N6N74_15745 (BcsA) [UZM02403.1]
GT4
  N6N74_15250 (RfaG) [UZL98806.1]
  N6N74_15290 [UZL98814.1]
  N6N74_15265 (WaaB) [UZL98809.1]
GT5
  N6N74_16310 (GlgA) [UZL98997.1]
GT8
  N6N74_15275 (RfaJ) [UZL98811.1]
  N6N74_15270 (WaaO) [UZL98810.1]
GT9
  N6N74_15245 (RfaQ) [UZL98805.1]
  N6N74_03800 [UZM00864.1]
  N6N74_15300 (RfaC) [UZL98816.1]
  N6N74_15305 (RfaF) [UZL98817.1]
  N6N74_15260 [UZL98808.1]
GT19
  N6N74_10350 (LpxB) [UZM01985.1]
GT20
  N6N74_01205 (OtsA) [UZM00414.1]
GT26
  N6N74_14280 (RffM) [UZL98645.1]
GT28
  N6N74_10835 (MurG) [UZM02073.1]
GT30
  N6N74_15240 (WaaA) [UZL98804.1]
GT32
  N6N74_00510 [UZM00307.1]
GT35
  N6N74_16395 (MalP) [UZL99013.1]
  N6N74_16315 (GlgP) [UZL98998.1]
GT51
  N6N74_10540 (MrcB) [UZM02020.1]
  N6N74_16510 (MrcA) [UZL99035.1]
  N6N74_20995 (PbpC) [UZL99843.1]
  N6N74_17320 (MtgA) [UZL99186.1]
GT56
  N6N74_14290 (RffT) [UZL98647.1]
GT73
  N6N74_15285 (WaaZ) [UZL98813.1]
GT83
  N6N74_22140 (ArnT) [UZM00050.1]
GT119
  N6N74_10840 (FtsW) [UZM02074.1]
  N6N74_09155 (MrdB) [UZM01789.1]
GT120
  N6N74_14285 (WzyE) [UZL98646.1]
CE8
  N6N74_06710 [UZM01369.1]
CE9
  N6N74_07270 (NagA) [UZM01462.1]
CE11
  N6N74_10805 (LpxC) [UZM02067.1]
CBM34+GH13
  N6N74_08300 (MalZ) [UZM01647.1]
CBM48+GH13
  N6N74_16295 (GlgB) [UZL98994.1]
  N6N74_16300 (GlgX) [UZL98995.1]
CBM50
  N6N74_19890 (NlpD) [UZM02435.1]
  N6N74_19275 (ActS) [UZL99543.1]
  N6N74_01370 (MepM) [UZM00440.1]